Organism: Pseudomonas jinjuensis. Proteins placed by automatic annotation (unreviewed entries).

Sub-pathway: N-carbamoylputrescine from agmatine
Step 1 of 1: agmatine deiminase (EC 3.5.3.12). Genes: aguA (SAMN05216193_112172, A0A1H0KGF5)
  agmatine + H2O = N-carbamoylputrescine + NH4(+) [RHEA:18037]

Pathway: putrescine biosynthesis via agmatine pathway (amine and polyamine biosynthesis) in Pseudomonas jinjuensis.
